gibberellin biosynthesis III (early C-13 hydroxylation)

Organism: Zea mays CML322
Source: MaizeGDB_E2P2_CML322 E2P2 pathway table (computationally predicted pathway/genome database)

Identifier: PWY-5035
Pathway class: Gibberellin biosynthesis
Linked pathways: gibberellin A12 -> gibberellin A12 biosynthesis
Evidence in the reference record: experimental

Summary (from the reference record of this pathway):
General Information: At the time of this review, 136 fully characterized gibberellins (starting with GA1 [PMID 5638147]) have been identified in more than a hundred vascular plant species, seven bacteria and seven fungi [PMID 11986764]. Of these gibberellins only a few have biological activity. Many of the GAs identified early in the history of the discovery of these hormones are the ones which possess the highest biological activity. These include GA1, GA3, GA4, GA5, GA6 and GA7. GA1 is the most active GA for stem elongation in Zea mays and Pisum sativum, while GA4 is the most active GA in Cucurbitaceae and in Arabidopsis thaliana. GA3 (gibberellic acid), on the other hand, has been identified in more than 40 plants and is the major GA in the fungus Gibberella fujikuroi. GA3 is used commercially to promote seed germination, stem elongation and fruit growth. In Lolium, GA5 and GA6 have been shown to enhance flowering, whilst GA1 and GA4 enhanced stem elongation [PMID 12475622]. Gibberellins are diterpenes which, in higher plants, are synthesized in the plastids from glyceraldehyde-3-phosphate and pyruvate via the isopentenyl diphosphate (IPP). They all have either 19 or 20 carbon units grouped into either four or five ring systems (see C20 skeleton and C19 skeleton, respectively). The fifth ring is a lactone ring. GAs containing a tetracyclic ent-gibberellane structure (C20 skeleton) are called C20-GAs, whereas GAs containing a pentacyclic 20-nor-ent-gibberellane structure (C19 skeleton) are called C19-GAs. C20-GAs do not usually have biological activity but can be metabolized to active C19-GAs (note that not all C19-GAs are bioactive). Gibberellins are believed to be synthesized in young tissues of the shoot and also the developing seed. It is uncertain whether young root tissues also produce gibberellins. There is also some evidence that leaves may be the source of some biosynthesis.Active gibberellins show many physiological effects, each depending on the type of gibberellin present as well as the species of plant. Some of the physiological processes stimulated by gibberellins are: i) stimulation of stem elongation by stimulating cell division and elongation, ii) stimulation of bolting/flowering in response to long days, iii) interruption of seed dormancy in plants requiring stratification or light to induce germination, iv) stimulation of enzyme production (α-amylases) in germinating cereal grains for mobilization of seed reserves, v) induction of maleness in dioecious flowers (sex expression), vi) parthenocarpic (seedless) fruit development, and vii) delay of senescence in leaves and citrus fruits. Certain commercial chemicals which are used to stunt growth do so in part because they block the synthesis of gibberellins. Some of these chemicals are phosphon D, amo-1618, cycocel, ancymidol and paclobutrazol (more inhibitors of GA biosynthesis can be found in ). During active growth, the plant will maintain gibberellin homeostasis by metabolizing most gibberellins by rapid hydroxylation to inactive conjugates. Active gibberellin A3 is degraded much slower which helps to explain the symptoms observed in the disease bakanae caused by the rice pathogen Gibberella fujikuroi. This pathogen produces large amounts of GA3 which it secretes. Inactive conjugates might be stored or translocated via the phloem and xylem before their release (activation) at the proper time and in the proper tissue. This Pathway: GA12, the first true gibberellin is synthesized in plastids (see gibberellin A12 biosynthesis). It is then further oxidized in the cytosol to a wide range of gibberellins. Depending on the sequence of hydroxylation at the 3β- and 13-positions, parallel pathways branch from GA12 to the C19-GAs, the number and prevalence of these branch pathways varying from species to species. The presence of the early 13-hydroxylation branch pathway, a pathway originating from GA12 via GA53 and leading to the hydroxylated C19 GA1 has been demonstrated in many species including maize, rice, pea and Arabidopsis thaliana [PMID 10557253, 11117879, 9154988, 7630935]. Enzymes: The reactions of this pathway are catalyzed by 2-oxoglutarate-dependent dioxygenases. The first step of this pathway is performed by a gibberellin 13-hydroxylase which to date has not been identified in any of the plant species studied. This elusive enzyme allows for the conversion of GA12 to GA53. The following enzyme of this pathway, gibberellin 20-oxidase, catalyzes the removal of C-20, thereby forming the C19-skeleton in GA20. This enzyme performs the sequential oxidation of C-20 to the alcohol and aldehyde, followed by the removal of the C atom through formation of the 4, 10-lactone ring. The alcohol intermediate (GA44) must be in its open lactone form (free alcohol) to be catalyzed by the enzyme. It is however extracted from plants in its closed δ-lactone form (GIBBERELLIN-44) which is no longer oxidized by GA20-oxidases. Although it is not certain whether this form occurs naturally in planta or is an artifact of the extraction procedure, it is interesting to note that spinach cell-free extracts contain an enzyme able to catalyze the conversion of the δ-lactone form to its free alcohol form. Additional oxidation reactions leading to the formation of growth-active GAs such as GA1 are performed by gibberellin 3-oxidases which, depending on the species, are varyingly regiospecific.

Steps:
1. gibberellin A12 + a reduced [NADPH-hemoprotein reductase] + dioxygen => gibberellin A53 + an oxidized [NADPH-hemoprotein reductase] + H2O (EC 1.14.14; RXN1F-143)
   no enzyme is linked to this step in the database
2. gibberellin A53 + 2-oxoglutarate + dioxygen => gibberellin44 (open lactone form) + CO2 + succinate (EC 1.14.11; RXN1F-167)
   no enzyme is linked to this step in the database
3. gibberellin44 (open lactone form) + 2-oxoglutarate + dioxygen => H2O + gibberellin A19 + succinate + CO2 (EC 1.14.11.12; RXN1F-168)
   enzyme: gibberellin-44 dioxygenase, encoded by Zm00025ab066710, Zm00025ab120430, Zm00025ab150950, Zm00025ab227410, Zm00025ab379880
4. gibberellin A19 + 2-oxoglutarate + dioxygen => H+ + gibberellin A20 + 2 CO2 + succinate (EC 1.14.11; RXN1F-169)
   no enzyme is linked to this step in the database
5. gibberellin A20 + 2-oxoglutarate + dioxygen => gibberellin A1 + succinate + CO2 (EC 1.14.11.15; RXN1F-170)
   enzyme: gibberellin 3beta-dioxygenase, encoded by Zm00025ab081990, Zm00025ab125740, Zm00025ab294020
6. gibberellin A19 + 2-oxoglutarate + dioxygen => H+ + gibberellin A17 + succinate + CO2 (EC 1.14.11; RXN1F-101)
   no enzyme is linked to this step in the database
   follows step 3
7. H+ + gibberellin44 (open lactone form) + 2-oxoglutarate + dioxygen => gibberellin A38 + succinate + CO2 + H2O (EC 1.14.11; RXN-6524)
   no enzyme is linked to this step in the database
   follows step 2

Genes (8): Zm00025ab066710, Zm00025ab120430, Zm00025ab150950, Zm00025ab227410, Zm00025ab379880, Zm00025ab081990, Zm00025ab125740, Zm00025ab294020
